# F775_18231 targets

Organism: Aegilops tauschii
Source: PlantRegMap
Method: promoter scan with the factor's binding motif, no further support

Genes with the motif in their promoter (1096):
EPlATAG00000000078 EPlATAG00000000080 EPlATAG00000000107 EPlATAG00000000210 EPlATAG00000000258 EPlATAG00000000428 EPlATAG00000000606 EPlATAG00000000647 EPlATAG00000000697 EPlATAG00000000753 EPlATAG00000000762 EPlATAG00000000893 EPlATAG00000000970 EPlATAG00000001093 EPlATAG00000001123 EPlATAG00000001135 EPlATAG00000001145 EPlATAG00000001214 EPlATAG00000001309 EPlATAG00000001334 EPlATAG00000001339 EPlATAG00000001349 EPlATAG00000001356 EPlATAG00000001422 EPlATAG00000001446
EPlATAG00000001452 EPlATAG00000001486 EPlATAG00000001506 EPlATAG00000001550 EPlATAG00000001605 EPlATAG00000001661 EPlATAG00000001788 EPlATAG00000001816 EPlATAG00000001829 EPlATAG00000001944 EPlATAG00000001992 EPlATAG00000002053 EPlATAG00000002228 EPlATAG00000002245 EPlATAG00000002373 EPlATAG00000002433 EPlATAG00000002435 EPlATAG00000002445 EPlATAG00000002499 EPlATAG00000002507 EPlATAG00000002530 EPlATAG00000002618 EPlATAG00000002622 EPlATAG00000002631 EPlATAG00000002681
EPlATAG00000002740 EPlATAG00000002745 EPlATAG00000002794 EPlATAG00000002838 EPlATAG00000002840 EPlATAG00000002854 EPlATAG00000002858 EPlATAG00000002912 EPlATAG00000002962 EPlATAG00000003066 EPlATAG00000010034 EPlATAG00000010042 EPlATAG00000010057 F775_00012 F775_00014 F775_00089 F775_00115 F775_00170 F775_00210 F775_00233 F775_00239 F775_00267 F775_00419 F775_00454 F775_00537
F775_00560 F775_00561 F775_00573 F775_00620 F775_00680 F775_00682 F775_00778 F775_00868 F775_00974 F775_01018 F775_01041 F775_01136 F775_01140 F775_01143 F775_01178 F775_01210 F775_01225 F775_01275 F775_01319 F775_01377 F775_01402 F775_01452 F775_01497 F775_01502 F775_01560
F775_01562 F775_01789 F775_01822 F775_01826 F775_01907 F775_02020 F775_02107 F775_02173 F775_02193 F775_02307 F775_02398 F775_02529 F775_02649 F775_02689 F775_02735 F775_02816 F775_02817 F775_02826 F775_02949 F775_02970 F775_02997 F775_03024 F775_03036 F775_03065 F775_03076
F775_03133 F775_03178 F775_03211 F775_03234 F775_03241 F775_03244 F775_03264 F775_03277 F775_03282 F775_03335 F775_03336 F775_03367 F775_03489 F775_03492 F775_03540 F775_03593 F775_03604 F775_03630 F775_03648 F775_03651 F775_03670 F775_03755 F775_03762 F775_03818 F775_03844
F775_03872 F775_03908 F775_03909 F775_03945 F775_03998 F775_04001 F775_04014 F775_04205 F775_04235 F775_04302 F775_04375 F775_04475 F775_04525 F775_04529 F775_04548 F775_04723 F775_04841 F775_04849 F775_04850 F775_04856 F775_04907 F775_05003 F775_05048 F775_05079 F775_05081
F775_05147 F775_05167 F775_05237 F775_05292 F775_05309 F775_05328 F775_05331 F775_05332 F775_05355 F775_05356 F775_05387 F775_05392 F775_05415 F775_05442 F775_05536 F775_05539 F775_05544 F775_05556 F775_05563 F775_05590 F775_05637 F775_05650 F775_05706 F775_05709 F775_05718
F775_05730 F775_05786 F775_05846 F775_05866 F775_05887 F775_05940 F775_05965 F775_05969 F775_05975 F775_06016 F775_06040 F775_06131 F775_06134 F775_06158 F775_06179 F775_06189 F775_06304 F775_06318 F775_06319 F775_06332 F775_06370 F775_06377 F775_06460 F775_06496 F775_06505
F775_06571 F775_06647 F775_06659 F775_06665 F775_06679 F775_06706 F775_06821 F775_06844 F775_06865 F775_06937 F775_06999 F775_07039 F775_07051 F775_07067 F775_07106 F775_07119 F775_07162 F775_07194 F775_07196 F775_07243 F775_07245 F775_07247 F775_07421 F775_07428 F775_07439
F775_07475 F775_07544 F775_07574 F775_07584 F775_07632 F775_07636 F775_07658 F775_07692 F775_07732 F775_07776 F775_07817 F775_07912 F775_07915 F775_07929 F775_07939 F775_07962 F775_07964 F775_07998 F775_08012 F775_08051 F775_08148 F775_08175 F775_08186 F775_08231 F775_08243
F775_08294 F775_08384 F775_08391 F775_08392 F775_08395 F775_08404 F775_08469 F775_08480 F775_08583 F775_08623 F775_08645 F775_08681 F775_08725 F775_08739 F775_08779 F775_08797 F775_08813 F775_08841 F775_08853 F775_08895 F775_08905 F775_08954 F775_08960 F775_08983 F775_09028
F775_09101 F775_09149 F775_09155 F775_09157 F775_09162 F775_09167 F775_09169 F775_09227 F775_09292 F775_09457 F775_09613 F775_09628 F775_09766 F775_09800 F775_09839 F775_09923 F775_09929 F775_09998 F775_10047 F775_10113 F775_10172 F775_10208 F775_10268 F775_10274 F775_10280
F775_10304 F775_10382 F775_10391 F775_10452 F775_10457 F775_10497 F775_10560 F775_10572 F775_10589 F775_10628 F775_10682 F775_10830 F775_10939 F775_10958 F775_10977 F775_10980 F775_11002 F775_11047 F775_11063 F775_11096 F775_11105 F775_11108 F775_11184 F775_11193 F775_11205
F775_11453 F775_11458 F775_11466 F775_11494 F775_11523 F775_11525 F775_11563 F775_11581 F775_11622 F775_11671 F775_11701 F775_11707 F775_11721 F775_11732 F775_11741 F775_11742 F775_11767 F775_11779 F775_11782 F775_11784 F775_11794 F775_11876 F775_11904 F775_11982 F775_11983
F775_11999 F775_12013 F775_12016 F775_12034 F775_12040 F775_12068 F775_12086 F775_12157 F775_12160 F775_12171 F775_12178 F775_12180 F775_12208 F775_12249 F775_12327 F775_12409 F775_12510 F775_12556 F775_12566 F775_12702 F775_12714 F775_12731 F775_12756 F775_12759 F775_12763
F775_12771 F775_12815 F775_12858 F775_12896 F775_12942 F775_12944 F775_12956 F775_12964 F775_12981 F775_13012 F775_13054 F775_13072 F775_13077 F775_13112 F775_13160 F775_13188 F775_13214 F775_13250 F775_13274 F775_13292 F775_13320 F775_13370 F775_13392 F775_13522 F775_13557
F775_13596 F775_13640 F775_13669 F775_13745 F775_13763 F775_13764 F775_13781 F775_13824 F775_13858 F775_13879 F775_13909 F775_13976 F775_13988 F775_14005 F775_14006 F775_14055 F775_14099 F775_14107 F775_14183 F775_14251 F775_14262 F775_14265 F775_14276 F775_14277 F775_14359
F775_14498 F775_14532 F775_14533 F775_14580 F775_14599 F775_14604 F775_14779 F775_14780 F775_14828 F775_14843 F775_14850 F775_14853 F775_14857 F775_14881 F775_14926 F775_14982 F775_15104 F775_15105 F775_15226 F775_15245 F775_15288 F775_15308 F775_15419 F775_15432 F775_15544
F775_15554 F775_15573 F775_15574 F775_15606 F775_15624 F775_15636 F775_15649 F775_15802 F775_15840 F775_15909 F775_15951 F775_15976 F775_16091 F775_16126 F775_16145 F775_16180 F775_16242 F775_16266 F775_16322 F775_16325 F775_16356 F775_16390 F775_16392 F775_16472 F775_16511
F775_16573 F775_16637 F775_16674 F775_16681 F775_16811 F775_16845 F775_16846 F775_16849 F775_16853 F775_16854 F775_16867 F775_16964 F775_16993 F775_17002 F775_17143 F775_17144 F775_17165 F775_17220 F775_17239 F775_17366 F775_17373 F775_17392 F775_17393 F775_17394 F775_17436
F775_17449 F775_17453 F775_17522 F775_17690 F775_17692 F775_17697 F775_17707 F775_17718 F775_17733 F775_17734 F775_17782 F775_17796 F775_17869 F775_17892 F775_17920 F775_17982 F775_18028 F775_18031 F775_18077 F775_18092 F775_18112 F775_18142 F775_18192 F775_18247 F775_18274
F775_18293 F775_18331 F775_18335 F775_18373 F775_18423 F775_18461 F775_18547 F775_18578 F775_18615 F775_18829 F775_18880 F775_18923 F775_18954 F775_19004 F775_19094 F775_19155 F775_19160 F775_19175 F775_19227 F775_19248 F775_19278 F775_19297 F775_19356 F775_19360 F775_19379
F775_19484 F775_19525 F775_19565 F775_19605 F775_19740 F775_19761 F775_19766 F775_19924 F775_19935 F775_20001 F775_20039 F775_20048 F775_20086 F775_20098 F775_20232 F775_20266 F775_20313 F775_20454 F775_20496 F775_20560 F775_20570 F775_20579 F775_20593 F775_20638 F775_20724
F775_20726 F775_20911 F775_20943 F775_20953 F775_21005 F775_21006 F775_21035 F775_21036 F775_21039 F775_21044 F775_21056 F775_21166 F775_21178 F775_21318 F775_21347 F775_21379 F775_21495 F775_21546 F775_21551 F775_21614 F775_21621 F775_21655 F775_21673 F775_21723 F775_21787
F775_21788 F775_21871 F775_22088 F775_22109 F775_22116 F775_22166 F775_22201 F775_22239 F775_22272 F775_22309 F775_22311 F775_22339 F775_22352 F775_22407 F775_22411 F775_22467 F775_22510 F775_22525 F775_22587 F775_22691 F775_22818 F775_22828 F775_22897 F775_22899 F775_22943
F775_22985 F775_22986 F775_23019 F775_23042 F775_23090 F775_23128 F775_23188 F775_23190 F775_23248 F775_23253 F775_23263 F775_23324 F775_23336 F775_23393 F775_23423 F775_23457 F775_23500 F775_23591 F775_23601 F775_23647 F775_23684 F775_23714 F775_23727 F775_23751 F775_23772
F775_23794 F775_23824 F775_23831 F775_23835 F775_23888 F775_23912 F775_23924 F775_23929 F775_24008 F775_24009 F775_24091 F775_24104 F775_24150 F775_24286 F775_24290 F775_24293 F775_24314 F775_24324 F775_24334 F775_24381 F775_24387 F775_24431 F775_24534 F775_24568 F775_24612
F775_24637 F775_24720 F775_24738 F775_24785 F775_24799 F775_24810 F775_24820 F775_24833 F775_24869 F775_24882 F775_24896 F775_24898 F775_24910 F775_24924 F775_24962 F775_24971 F775_24984 F775_24985 F775_24996 F775_25007 F775_25014 F775_25028 F775_25031 F775_25131 F775_25182
F775_25230 F775_25256 F775_25316 F775_25337 F775_25375 F775_25396 F775_25442 F775_25478 F775_25483 F775_25518 F775_25580 F775_25712 F775_25716 F775_25737 F775_25843 F775_25864 F775_25870 F775_25920 F775_25940 F775_25994 F775_26002 F775_26015 F775_26077 F775_26083 F775_26151
F775_26194 F775_26196 F775_26202 F775_26245 F775_26248 F775_26314 F775_26447 F775_26452 F775_26472 F775_26473 F775_26517 F775_26567 F775_26607 F775_26616 F775_26622 F775_26707 F775_26751 F775_26765 F775_26778 F775_26821 F775_26828 F775_26871 F775_26894 F775_26979 F775_26997
F775_27012 F775_27020 F775_27059 F775_27066 F775_27087 F775_27135 F775_27152 F775_27203 F775_27222 F775_27223 F775_27229 F775_27272 F775_27274 F775_27292 F775_27300 F775_27368 F775_27393 F775_27429 F775_27480 F775_27502 F775_27527 F775_27563 F775_27571 F775_27611 F775_27623
F775_27643 F775_27644 F775_27647 F775_27650 F775_27659 F775_27674 F775_27692 F775_27741 F775_27762 F775_27769 F775_27803 F775_27911 F775_27916 F775_27986 F775_28009 F775_28013 F775_28014 F775_28036 F775_28044 F775_28051 F775_28053 F775_28096 F775_28109 F775_28142 F775_28157
F775_28158 F775_28172 F775_28225 F775_28235 F775_28237 F775_28241 F775_28259 F775_28271 F775_28277 F775_28292 F775_28300 F775_28341 F775_28385 F775_28416 F775_28470 F775_28485 F775_28487 F775_28552 F775_28560 F775_28578 F775_28623 F775_28651 F775_28749 F775_28781 F775_28808
F775_28828 F775_28837 F775_28848 F775_28870 F775_28879 F775_28887 F775_28907 F775_28978 F775_28979 F775_28980 F775_29062 F775_29070 F775_29083 F775_29087 F775_29093 F775_29134 F775_29139 F775_29144 F775_29155 F775_29174 F775_29203 F775_29226 F775_29271 F775_29385 F775_29398
F775_29413 F775_29416 F775_29447 F775_29448 F775_29474 F775_29484 F775_29493 F775_29520 F775_29523 F775_29564 F775_29607 F775_29629 F775_29689 F775_29730 F775_29788 F775_29854 F775_29874 F775_29920 F775_29931 F775_29961 F775_29985 F775_29986 F775_29995 F775_30051 F775_30053
F775_30066 F775_30073 F775_30079 F775_30152 F775_30177 F775_30182 F775_30183 F775_30223 F775_30235 F775_30289 F775_30318 F775_30330 F775_30378 F775_30380 F775_30386 F775_30404 F775_30449 F775_30558 F775_30578 F775_30582 F775_30597 F775_30606 F775_30619 F775_30650 F775_30720
F775_30861 F775_30862 F775_30863 F775_30880 F775_30886 F775_30901 F775_30911 F775_30961 F775_30964 F775_30982 F775_31022 F775_31026 F775_31059 F775_31112 F775_31119 F775_31182 F775_31191 F775_31211 F775_31244 F775_31254 F775_31276 F775_31329 F775_31391 F775_31434 F775_31461
F775_31491 F775_31510 F775_31559 F775_31695 F775_31716 F775_31732 F775_31733 F775_31737 F775_31772 F775_31777 F775_31842 F775_31884 F775_31893 F775_31914 F775_31922 F775_31972 F775_32023 F775_32049 F775_32053 F775_32055 F775_32065 F775_32081 F775_32093 F775_32097 F775_32128
F775_32145 F775_32165 F775_32172 F775_32214 F775_32223 F775_32261 F775_32315 F775_32335 F775_32349 F775_32350 F775_32357 F775_32415 F775_32418 F775_32449 F775_32462 F775_32503 F775_32519 F775_32530 F775_32584 F775_32589 F775_32594 F775_32607 F775_32623 F775_32652 F775_32656
F775_32730 F775_32764 F775_32776 F775_32792 F775_32805 F775_32836 F775_32850 F775_32858 F775_32895 F775_32935 F775_32946 F775_32948 F775_33013 F775_33048 F775_33064 F775_33069 F775_33102 F775_33116 F775_33139 F775_33203 F775_33227 F775_33234 F775_42257 F775_42262 F775_42269
F775_42412 F775_42423 F775_42427 F775_42456 F775_42489 F775_42518 F775_42521 F775_42632 F775_42669 F775_42707 F775_42723 F775_42782 F775_42790 F775_42805 F775_42868 F775_42898 F775_42920 F775_42996 F775_43014 F775_43025 F775_43047 F775_43120 F775_43123 F775_43124 F775_43234
F775_43318 F775_43345 F775_43375 F775_43440 F775_43446 F775_43487 F775_43538 F775_43556 F775_43640 F775_43650 F775_43686 F775_43776 F775_43785 F775_43825 F775_43889 F775_43970 F775_43992 F775_44069 F775_52057 F775_52102 F775_52105 F775_52131 F775_52133 F775_52141 F775_52185
F775_52197 F775_52207 F775_52221 F775_52274 F775_52277 F775_52291 F775_52294 F775_52295 F775_52302 F775_52324 F775_52361 F775_52425 F775_52469 F775_52518 F775_52537 F775_52606 F775_52634 F775_52645 F775_52652 F775_52654 F775_52679
